# Protein modification > phosphorylation > TKL protein kinase superfamily > RLCK-IX receptor-like protein kinase families > receptor-like protein kinase (RLCK-IXb)

Organism: Chara braunii
Source: MapMan bin assignment (PLAZA 5.0)

Genes assigned to this bin (1):
- CBR_g41575

Identifier: 18.4.1.39.2
Parent bin: Protein modification > phosphorylation > TKL protein kinase superfamily > RLCK-IX receptor-like protein kinase families
